A KEGG organism pathway
Organism: Pseudoxanthomonas daejeonensis (Prokaryotes > Bacteria > other Gammaproteobacteria > Pseudoxanthomonas)
The steps and any description are KEGG's general ones. This genome's genes are matched to them by orthology.
Only part of this genome's gene assignments is listed here.

Genes:
MNQ95_05580: exodeoxyribonuclease III [K01142; EC 3.1.11.2]
xth (MNQ95_07610): exodeoxyribonuclease III [K01142; EC 3.1.11.2]
xth (MNQ95_08430): exodeoxyribonuclease III [K01142; EC 3.1.11.2]
MNQ95_01390: DNA-3-methyladenine glycosylase I [K01246; EC 3.2.2.20]
MNQ95_01695: DNA-3-methyladenine glycosylase [K01247; EC 3.2.2.21]
ligA (MNQ95_13295): NAD-dependent DNA ligase LigA [K01972; EC 6.5.1.2]
polA (MNQ95_07775): DNA polymerase I [K02335; EC 2.7.7.7]
mutY (MNQ95_12470): A/G-specific adenine glycosylase [K03575; EC 3.2.2.31]
MNQ95_08560: endonuclease [K05522; EC 3.2.2.-, 4.2.99.18]
recJ (MNQ95_13170): single-stranded-DNA-specific exonuclease RecJ [K07462; EC 3.1.-.-]
mutM (MNQ95_07390): bifunctional DNA-formamidopyrimidine glycosylase/DNA-(apurinic or apyrimidinic site) lyase [K10563; EC 3.2.2.23, 4.2.99.18]
nth (MNQ95_11545): endonuclease III [K10773; EC 3.2.2.-, 4.2.99.18]
MNQ95_00645: helix-turn-helix domain-containing protein [K13529; EC 3.2.2.21]

This pathway is Base excision repair - Pseudoxanthomonas daejeonensis.
KEGG pathway pdd03410
Class: Genetic Information Processing > Replication and repair

Base excision repair (BER) is the predominant DNA damage repair pathway for the processing of small base lesions, derived from oxidation and alkylation damages. BER is normally defined as DNA repair initiated by lesion-specific DNA glycosylases and completed by either of the two sub-pathways: short-patch BER where only one nucleotide is replaced and long-patch BER where 2-13 nucleotides are replaced. Each sub-pathway of BER relies on the formation of protein complexes that assemble at the site of the DNA lesion and facilitate repair in a coordinated fashion. This process of complex formation appears to provide an increase in specificity and efficiency to the BER pathway, thereby facilitating the maintenance of genome integrity by preventing the accumulation of highly toxic repair intermediates.
